DNA damage response > homologous recombination repair (HR) > Smc5-Smc6 complex > NSE2-SMC5-SMC6 subcomplex > component SMC6
Durio zibethinus, MapMan bin assignment (PLAZA 5.0)

Identifier: 14.3.6.1.2
Parent bin: DNA damage response > homologous recombination repair (HR) > Smc5-Smc6 complex > NSE2-SMC5-SMC6 subcomplex

Genes assigned to this bin (1):
- Duzib084G0917
